16S rRNA modification in Methylovirgula ligni BW863

Genome GCF_004135935.1 (Alphaproteobacteria); 11 of 16 orthologous groups present.

- RsmA, 16S rRNA A1518 and A1519 N6-dimethyltransferase RsmA/KsgA/DIM1 (COG0030; EC 2.1.1.182): CWB41_RS12785 (WP_115837549.1, 288 aa)
  adenosine(1518)/adenosine(1519) in 16S rRNA + 4 S-adenosyl-L-methionine = N(6)-dimethyladenosine(1518)/N(6)-dimethyladenosine(1519) in 16S rRNA + 4 S-adenosyl-L-homocysteine + 4 H(+)
- RsmB, 16S rRNA C967 or C1407 C5-methylase, RsmB/RsmF family (COG0144; EC 2.1.1.176): CWB41_RS09120 (WP_115837005.1, 455 aa), CWB41_RS13150 (WP_115837486.1, 430 aa)
  cytidine(967) in 16S rRNA + S-adenosyl-L-methionine = 5-methylcytidine(967) in 16S rRNA + S-adenosyl-L-homocysteine + H(+)
- RsmD, 16S rRNA G966 N2-methylase RsmD (COG0742; EC 2.1.1.171): CWB41_RS09590 (WP_115836929.1, 187 aa)
  guanosine(966) in 16S rRNA + S-adenosyl-L-methionine = N(2)-methylguanosine(966) in 16S rRNA + S-adenosyl-L-homocysteine + H(+)
- RsmE, 16S rRNA U1498 N3-methylase RsmE (COG1385; EC 2.1.1.193): CWB41_RS15010 (WP_115836179.1, 248 aa)
  uridine(1498) in 16S rRNA + S-adenosyl-L-methionine = N(3)-methyluridine(1498) in 16S rRNA + S-adenosyl-L-homocysteine + H(+)
- RsmG, 16S rRNA G527 N7-methylase RsmG (COG0357; EC 2.1.1.170): CWB41_RS04990 (WP_245411144.1, 224 aa)
  guanosine(527) in 16S rRNA + S-adenosyl-L-methionine = N(7)-methylguanosine(527) in 16S rRNA + S-adenosyl-L-homocysteine
- RmsH, 16S rRNA C1402 N4-methylase RsmH (COG0275; EC 2.1.1.199): CWB41_RS10585 (WP_115836751.1, 347 aa)
  cytidine(1402) in 16S rRNA + S-adenosyl-L-methionine = N(4)-methylcytidine(1402) in 16S rRNA + S-adenosyl-L-homocysteine + H(+)
- RsmI, 16S rRNA C1402 (ribose-2'-O) methylase RsmI (COG0313; EC 2.1.1.198): CWB41_RS02190 (WP_115835623.1, 309 aa)
  cytidine(1402) in 16S rRNA + S-adenosyl-L-methionine = 2'-O-methylcytidine(1402) in 16S rRNA + S-adenosyl-L-homocysteine + H(+)
- RimM, 16S rRNA maturation factor RimM (COG0806): CWB41_RS02835 (WP_115837377.1, 190 aa)
- RsuA, 16S rRNA U516 or 23S rRNA U2605 pseudouridylate synthase RsuA (COG1187; EC 5.4.99.19): CWB41_RS09595 (WP_115836928.1, 494 aa)
  uridine(516) in 16S rRNA = pseudouridine(516) in 16S rRNA
- YbeY, 16S rRNA maturation RNase YbeY (COG0319): CWB41_RS03935 (WP_115837191.1, 163 aa)
- RlmE, 16S rRNA U1369 methylase RlmE/FtsJ (COG0293): CWB41_RS13125 (WP_115837490.1, 232 aa)
Not found in this genome: RsmC (COG2813), IMP4 (COG2136), Nop10 (COG2260), Tsr3 (COG2042), GAR1 (COG3277)
